A KEGG organism pathway
Organism: Virgibacillus necropolis (Prokaryotes > Bacteria > Bacilli > Virgibacillus)
Derived from the reference map by orthology, which does not show that the pathway is active here.

[Reactions]
- L-Asparagine => L-Aspartate. L-Asparagine + H2O <=> L-Aspartate + Ammonia (R00485, EC 3.5.1.1). Catalysed by L-asparaginase: CFK40_10965.
- 3-Cyano-L-alanine => gamma-Glutamyl-beta-cyanoalanine. 3-Cyano-L-alanine + L-Glutamate <=> gamma-Glutamyl-beta-cyanoalanine + H2O (R03970, EC 2.3.2.2). Catalysed by gamma-glutamyltranspeptidase / glutathione hydrolase: ggt (CFK40_03520).
- 3-Aminopropiononitrile => gamma-Glutamyl-beta-aminopropiononitrile. 3-Aminopropiononitrile + L-Glutamate <=> gamma-Glutamyl-beta-aminopropiononitrile + H2O (R03971, EC 2.3.2.2). Catalysed by gamma-glutamyltranspeptidase / glutathione hydrolase: ggt.
- Dhurrin => (S)-4-Hydroxymandelonitrile. Dhurrin + H2O <=> (S)-4-Hydroxymandelonitrile + beta-D-Glucose (R10035, EC 3.2.1.21). Catalysed by beta-glucosidase: CFK40_15040.
- Glycine <=> L-Serine. 5,10-Methylenetetrahydrofolate + Glycine + H2O <=> Tetrahydrofolate + L-Serine (R00945, EC 2.1.2.1). Catalysed by glycine hydroxymethyltransferase: CFK40_03120.
- Prunasin => Mandelonitrile. Prunasin + H2O <=> Mandelonitrile + D-Glucose (R02558, EC 3.2.1.21). Catalysed by beta-glucosidase: CFK40_15040.
- Amygdalin => Prunasin. Prunasin + D-Glucose <=> Amygdalin + H2O (R02985, EC 3.2.1.21). Catalysed by beta-glucosidase: CFK40_15040.
- Lotaustralin => (2R)-2-Hydroxy-2-methylbutanenitrile. Lotaustralin + H2O <=> (2R)-2-Hydroxy-2-methylbutanenitrile + beta-D-Glucose (R10039, EC 3.2.1.21). Catalysed by beta-glucosidase: CFK40_15040.
- Linamarin => Acetone cyanohydrin. Linamarin + H2O <=> Acetone cyanohydrin + beta-D-Glucose (R10040, EC 3.2.1.21). Catalysed by beta-glucosidase: CFK40_15040.

Name of this pathway: Cyanoamino acid metabolism - Virgibacillus necropolis
KEGG pathway vne00460
Class: Metabolism > Metabolism of other amino acids
